Arginine biosynthesis in Solitalea canadensis DSM 3403

Genome GCF_000242635.2 (Bacteroidota); 11 of 12 orthologous groups present.

- ArgA, N-acetylglutamate synthase (COG1246; EC 2.3.1.1): SOLCA_RS02945 (WP_014678960.1, 156 aa), SOLCA_RS03850 (WP_014679136.1, 253 aa), SOLCA_RS08585 (WP_014680053.1, 164 aa), SOLCA_RS12495 (WP_014680816.1, 155 aa)
  L-glutamate + acetyl-CoA = N-acetyl-L-glutamate + CoA + H(+)
- ArgB, N-acetylglutamate kinase (COG0548; EC 2.7.2.8): SOLCA_RS17420 (WP_014681782.1, 260 aa)
  N-acetyl-L-glutamate + ATP = N-acetyl-L-glutamyl 5-phosphate + ADP
- ArgC, N-acetyl-gamma-glutamylphosphate reductase (COG0002; EC 1.2.1.38): SOLCA_RS17405 (WP_014681779.1, 328 aa)
  N-acetyl-L-glutamate 5-semialdehyde + phosphate + NADP(+) = N-acetyl-L-glutamyl 5-phosphate + NADPH + H(+)
- ArgD, Acetylornithine aminotransferase (COG0160; EC 2.6.1.11): SOLCA_RS06010 (WP_014679556.1, 776 aa), SOLCA_RS11920 (WP_014680707.1, 443 aa)
  N(2)-acetyl-L-ornithine + 2-oxoglutarate = N-acetyl-L-glutamate 5-semialdehyde + L-glutamate
- ArgD, Acetylornithine aminotransferase (COG4992; EC 2.6.1.11;EC 2.6.1.17): SOLCA_RS02590 (WP_014678889.1, 397 aa), SOLCA_RS17410 (WP_042481602.1, 374 aa), SOLCA_RS21560 (WP_014682613.1, 414 aa)
  N(2)-acetyl-L-ornithine + 2-oxoglutarate = N-acetyl-L-glutamate 5-semialdehyde + L-glutamate; N-succinyl-(2S,6S)-2,6-diaminopimelate + 2-oxoglutarate = (S)-2-succinylamino-6-oxoheptanedioate + L-glutamate
- ArgE, Acetylornithine deacetylase (COG0624; EC 3.5.1.16): SOLCA_RS05685 (WP_014679496.1, 462 aa), SOLCA_RS06665 (WP_014679681.1, 482 aa), SOLCA_RS17430 (WP_014681784.1, 353 aa)
  N(2)-acetyl-L-ornithine + H2O = L-ornithine + acetate
- CarA, Carbamoylphosphate synthase small subunit (COG0505; EC 6.3.5.5): SOLCA_RS01455 (WP_042480489.1, 365 aa)
  hydrogencarbonate + L-glutamine + 2 ATP + H2O = carbamoyl phosphate + L-glutamate + 2 ADP + phosphate + 2 H(+)
- CarB, Carbamoylphosphate synthase large subunit (COG0458; EC 6.3.5.5): SOLCA_RS17285 (WP_014681755.1, 937 aa)
  hydrogencarbonate + L-glutamine + 2 ATP + H2O = carbamoyl phosphate + L-glutamate + 2 ADP + phosphate + 2 H(+)
- ArgF, Ornithine carbamoyltransferase (COG0078; EC 2.1.3.3): SOLCA_RS17415 (WP_014681781.1, 321 aa)
  carbamoyl phosphate + L-ornithine = L-citrulline + phosphate + H(+)
- ArgG, Argininosuccinate synthase (COG0137; EC 6.3.4.5): SOLCA_RS17400 (WP_014681778.1, 395 aa)
  L-citrulline + L-aspartate + ATP = 2-(N(omega)-L-arginino)succinate + AMP + diphosphate + H(+)
- ArgH, Argininosuccinate lyase (COG0165; EC 4.3.2.1): SOLCA_RS17440 (WP_014681786.1, 443 aa)
  2-(N(omega)-L-arginino)succinate = fumarate + L-arginine
Not found in this genome: ArgJ (COG1364)
